Pathway: Lysine degradation - Halobacterium litoreum
KEGG pathway hlu00310
Organism: Halobacterium litoreum (Prokaryotes > Archaea > Methanobacteriota > Halobacterium)
The steps and any description are KEGG's general ones. This genome's genes are matched to them by orthology.
Class: Metabolism > Amino acid metabolism

[Reactions]
  5-Oxopentanoate <=> Glutarate. 5-Oxopentanoate + NAD+ + H2O <=> Glutarate + NADH + H+ (R02401, EC 1.2.1.20). Catalysed by succinate-semialdehyde dehydrogenase / glutarate-semialdehyde dehydrogenase: LT972_00785, LT972_06085.
  (S)-2-Hydroxyglutarate => 2-Oxoglutarate. (S)-2-Hydroxyglutarate + Quinone <=> 2-Oxoglutarate + Hydroquinone (R12217, EC 1.1.5.13). Catalysed by (S)-2-hydroxyglutarate dehydrogenase: lhgO (LT972_08750).
  Glutaryl-CoA => Crotonoyl-CoA. Glutaryl-CoA + Electron-transferring flavoprotein <=> Crotonoyl-CoA + Reduced electron-transferring flavoprotein + CO2 (R02488, EC 1.3.8.6). Catalysed by glutaryl-CoA dehydrogenase: LT972_14430.
  Acetoacetyl-CoA => Acetyl-CoA. 2 Acetyl-CoA <=> CoA + Acetoacetyl-CoA (R00238, EC 2.3.1.9). Catalysed by acetyl-CoA C-acetyltransferase: LT972_04880, LT972_07730, LT972_08930, LT972_09240.
  Enzyme N6-(dihydrolipoyl)lysine => Enzyme N6-(lipoyl)lysine. Enzyme N6-(dihydrolipoyl)lysine + NAD+ <=> Enzyme N6-(lipoyl)lysine + NADH + H+ (R07618, EC 1.8.1.4). Catalysed by dihydrolipoyl dehydrogenase: lpdA (LT972_12110), lpdA (LT972_13445).
  (S)-5-Amino-3-oxohexanoic acid => Acetoacetate + L-3-Aminobutyryl-CoA. (S)-5-Amino-3-oxohexanoic acid + Acetyl-CoA <=> L-3-Aminobutyryl-CoA + Acetoacetate (R10564, EC 2.3.1.247). Catalysed by 3-keto-5-aminohexanoate cleavage enzyme: LT972_00540, LT972_06520.
  4-Trimethylammoniobutanal => 4-Trimethylammoniobutanoate. 4-Trimethylammoniobutanal + NAD+ + H2O <=> 4-Trimethylammoniobutanoate + NADH + H+ (R03283, EC 1.2.1.3). Catalysed by aldehyde dehydrogenase (NAD+): LT972_08460, LT972_13285.
